Organism: Sphingobium amiense. Proteins placed by automatic annotation (unreviewed entries).

Sub-pathway: L-valine from pyruvate
Step 1 of 4: acetolactate synthase (EC 2.2.1.6). Genes: SAMIE_1014640 (A0A494VZX3), SAMIE_1014660 (A0A494WBS1)
  2 pyruvate + H(+) = (2S)-2-acetolactate + CO2 [RHEA:25249]
Step 2 of 4: ketol-acid reductoisomerase (NADP(+)) (EC 1.1.1.86); ketol-acid reductoisomerase [NAD(P)(+)] (EC 1.1.1.383). Genes: ilvC (SAMIE_1014670, A0A494W3P6)
  (2R)-2,3-dihydroxy-3-methylbutanoate + NADP(+) = (2S)-2-acetolactate + NADPH + H(+) [RHEA:22068]
  (2R,3R)-2,3-dihydroxy-3-methylpentanoate + NADP(+) = (S)-2-ethyl-2-hydroxy-3-oxobutanoate + NADPH + H(+) [RHEA:13493]
Step 3 of 4: dihydroxy-acid dehydratase (EC 4.2.1.9). Genes: ilvD (SAMIE_1016590, A0A494W4R2)
  (2R)-2,3-dihydroxy-3-methylbutanoate = 3-methyl-2-oxobutanoate + H2O [RHEA:24809]
  (2R,3R)-2,3-dihydroxy-3-methylpentanoate = (S)-3-methyl-2-oxopentanoate + H2O [RHEA:27694]
Step 4 of 4: branched-chain-amino-acid transaminase (EC 2.6.1.42). Genes: SAMIE_1025950 (A0A494W3I2)
  L-leucine + 2-oxoglutarate = 4-methyl-2-oxopentanoate + L-glutamate [RHEA:18321]
  L-valine + 2-oxoglutarate = 3-methyl-2-oxobutanoate + L-glutamate [RHEA:24813]
  L-isoleucine + 2-oxoglutarate = (S)-3-methyl-2-oxopentanoate + L-glutamate [RHEA:24801]

Pathway: L-valine biosynthesis (amino-acid biosynthesis) in Sphingobium amiense.
